Gut microbiome atlas model msp_0162: Folate biosynthesis
Organism: unclassified Blautia (metagenomic species pangenome msp_0162)
3 reactions.
The model file names no subsystems; reactions are grouped by the subsystem or pathway that their identifiers have in BiGG, VMH, KEGG or MetaCyc, so a group may be only a fragment of its pathway.

1. Tetrahydrofolate:L-glutamate gamma-ligase (ADP-forming), EC 6.3.2.17
   ATP + L-Glutamate + Tetrahydrofolate → ADP + Phosphate + H+ + THF-L-glutamate  (cytosol)

2. 7,8-dihydropteroate:L-glutamate ligase (ADP-forming), EC 6.3.2.12, 6.3.2.17
   ATP + L-Glutamate + Dihydropteroate → ADP + Phosphate + H+ + Dihydrofolate  (cytosol)

3. 2-Amino-4-hydroxy-6-(erythro-1,2,3-trihydroxypropyl), EC 3.1.3.1
   3 H2O + 7,8-Dihydroneopterin 3'-triphosphate → 3 Phosphate + 3 H+ + Dihydroneopterin  (cytosol)